Ubiquinone and other terpenoid-quinone biosynthesis - Janthinobacterium lividum
KEGG pathway jlv00130
Organism: Janthinobacterium lividum (Prokaryotes > Bacteria > Betaproteobacteria > Janthinobacterium)
Projected from a reference pathway through KEGG orthologs, so not all of it need apply to this organism.
Class: Metabolism > Metabolism of cofactors and vitamins

Ubiquinone (UQ), also called coenzyme Q, and plastoquinone (PQ) are electron carriers in oxidative phosphorylation and photosynthesis, respectively. The quinoid nucleus of ubiquinone is derived from the shikimate pathway; 4-hydroxybenzoate is directly formed from chorismate in bacteria, while it can be formed from either chorismate or tyrosine in yeast. The following biosynthesis of terpenoid moiety involves reactions of prenylation, decarboxylation, and three hydroxylations alternating with three methylations. The order of these reactions are somewhat different between bacteria and yeast. Phylloquinone (vitamin K1), menaquinone (vitamin K2), and tocopherol (vitamin E) are fat-soluble vitamins. Phylloquinone is a compound present in all photosynthetic plants serving as a cofactor for photosystem I-mediated electron transport. Menaquinone is an obligatory component of the electron-transfer pathway in bacteria.

Ubiquinone biosynthesis, prokaryotes, chorismate (+ polyprenyl-PP) => ubiquinol (module M00117, complete in this genome):
Step 1: Chorismate <=> 4-Hydroxybenzoate. 4-Hydroxybenzoate + Pyruvate <=> Chorismate (R01302, EC 4.1.3.40). Catalysed by chorismate lyase: G3257_25730.
Step 2: 4-Hydroxybenzoate + all-trans-Polyprenyl diphosphate => 4-Hydroxy-3-polyprenylbenzoate. all-trans-Polyprenyl diphosphate + 4-Hydroxybenzoate <=> 4-Hydroxy-3-polyprenylbenzoate + Diphosphate (R05000, EC 2.5.1.39). Catalysed by 4-hydroxybenzoate polyprenyltransferase: ubiA (G3257_05455).
Step 3: 4-Hydroxy-3-polyprenylbenzoate => 2-Polyprenylphenol. 2-Polyprenylphenol + CO2 <=> 4-Hydroxy-3-polyprenylbenzoate (R04985, EC 4.1.1.98). Catalysed by 4-hydroxy-3-polyprenylbenzoate decarboxylase: ubiD (G3257_09155); flavin prenyltransferase: G3257_00730.
Step 4: 2-Polyprenylphenol => 2-Polyprenyl-6-hydroxyphenol. 2-Polyprenylphenol + NADPH + H+ + Oxygen <=> 2-Polyprenyl-6-hydroxyphenol + NADP+ + H2O (R08768, EC 1.14.13.240). Catalysed by 2-polyprenylphenol 6-hydroxylase: G3257_04575.
Step 5: 2-Polyprenyl-6-hydroxyphenol => 2-Polyprenyl-6-methoxyphenol. 2-Polyprenyl-6-hydroxyphenol + S-Adenosyl-L-methionine <=> 2-Polyprenyl-6-methoxyphenol + S-Adenosyl-L-homocysteine (R08769, EC 2.1.1.222). Catalysed by 2-polyprenyl-6-hydroxyphenyl methylase / 3-demethylubiquinone-9 3-methyltransferase: ubiG (G3257_07785).
Step 6: 2-Polyprenyl-6-methoxyphenol => 2-Methoxy-6-all-trans-polyprenyl-1,4-benzoquinol. 2-Polyprenyl-6-methoxyphenol + Oxygen <=> 2-Methoxy-6-all-trans-polyprenyl-1,4-benzoquinol + H2O (R12658, EC 1.14.13.-). Catalysed by 2-octaprenyl-6-methoxyphenol hydroxylase: G3257_27655.
Step 7: 2-Methoxy-6-all-trans-polyprenyl-1,4-benzoquinol => 5-Methoxy-2-methyl-3-(all-trans-polyprenyl)benzene-1,4-diol. S-Adenosyl-L-methionine + 2-Methoxy-6-all-trans-polyprenyl-1,4-benzoquinol <=> S-Adenosyl-L-homocysteine + 5-Methoxy-2-methyl-3-(all-trans-polyprenyl)benzene-1,4-diol (R09737, EC 2.1.1.201). Catalysed by demethylmenaquinone methyltransferase / 2-methoxy-6-polyprenyl-1,4-benzoquinol methylase: ubiE (G3257_03705).
Step 8: 5-Methoxy-2-methyl-3-(all-trans-polyprenyl)benzene-1,4-diol => 3-Demethylubiquinol. 5-Methoxy-2-methyl-3-(all-trans-polyprenyl)benzene-1,4-diol + Reduced acceptor + Oxygen <=> 3-Demethylubiquinol + Acceptor + H2O (R12067, EC 1.14.99.60). Catalysed by 3-demethoxyubiquinol 3-hydroxylase: coq7 (G3257_05075).
Step 9: 3-Demethylubiquinol => Ubiquinol. S-Adenosyl-L-methionine + 3-Demethylubiquinol <=> S-Adenosyl-L-homocysteine + Ubiquinol (R12657, EC 2.1.1.64). Catalysed by 2-polyprenyl-6-hydroxyphenyl methylase / 3-demethylubiquinone-9 3-methyltransferase: ubiG.

Ubiquinone biosynthesis, O2-independent, prokaryotes, chorismate (+ polyprenyl-PP) => ubiquinol (module M00989, complete in this genome):
Step 1: Chorismate <=> 4-Hydroxybenzoate. Reaction R01302 (G3257_25730), as in step 1 of module M00117.
Step 2: 4-Hydroxybenzoate + all-trans-Polyprenyl diphosphate => 4-Hydroxy-3-polyprenylbenzoate. Reaction R05000 (ubiA), as in step 2 of module M00117.
Step 3: 4-Hydroxy-3-polyprenylbenzoate => 2-Polyprenylphenol. Reaction R04985 (ubiD, G3257_00730), as in step 3 of module M00117.
Step 4: 2-Polyprenylphenol => 2-Polyprenyl-6-hydroxyphenol. 2-Polyprenylphenol + Prephenate + Acceptor <=> 2-Polyprenyl-6-hydroxyphenol + Phenylpyruvate + CO2 + Reduced acceptor (R13439, EC 1.97.1.15). Catalysed by 2-(all-trans-polyprenyl)phenol 6-hydroxylase (prephenate) UbiU: G3257_11745; 2-(all-trans-polyprenyl)phenol 6-hydroxylase (prephenate) UbiV: G3257_11750.
Step 5: 2-Polyprenyl-6-hydroxyphenol => 2-Polyprenyl-6-methoxyphenol. Reaction R08769 (ubiG), as in step 5 of module M00117.
Step 6: 2-Polyprenyl-6-methoxyphenol => 2-Methoxy-6-all-trans-polyprenyl-1,4-benzoquinol. 2-Polyprenyl-6-methoxyphenol + Prephenate + Acceptor <=> 2-Methoxy-6-all-trans-polyprenyl-1,4-benzoquinol + Phenylpyruvate + CO2 + Reduced acceptor (R13440, EC 1.97.1.15). Catalysed by 2-(all-trans-polyprenyl)phenol 6-hydroxylase (prephenate) UbiU: G3257_11745; 2-(all-trans-polyprenyl)phenol 6-hydroxylase (prephenate) UbiV: G3257_11750.
Step 7: 2-Methoxy-6-all-trans-polyprenyl-1,4-benzoquinol => 5-Methoxy-2-methyl-3-(all-trans-polyprenyl)benzene-1,4-diol. Reaction R09737 (ubiE), as in step 7 of module M00117.
Step 8: 5-Methoxy-2-methyl-3-(all-trans-polyprenyl)benzene-1,4-diol => 3-Demethylubiquinol. 5-Methoxy-2-methyl-3-(all-trans-polyprenyl)benzene-1,4-diol + Prephenate + Acceptor <=> 3-Demethylubiquinol + Phenylpyruvate + CO2 + Reduced acceptor (R13441, EC 1.97.1.15). Catalysed by 2-(all-trans-polyprenyl)phenol 6-hydroxylase (prephenate) UbiU: G3257_11745; 2-(all-trans-polyprenyl)phenol 6-hydroxylase (prephenate) UbiV: G3257_11750.
Step 9: 3-Demethylubiquinol => Ubiquinol. Reaction R12657 (ubiG), as in step 9 of module M00117.

Further reactions:
* 1,4-Dihydroxy-2-naphthoyl-CoA => 1,4-Dihydroxy-2-naphthoate. 1,4-Dihydroxy-2-naphthoyl-CoA + H2O <=> 1,4-Dihydroxy-2-naphthoate + CoA (R07262, EC 3.1.2.28). Catalysed by 1,4-dihydroxy-2-naphthoyl-CoA hydrolase: G3257_15515.
* Demethylmenaquinol => Menaquinol. Demethylmenaquinol + S-Adenosyl-L-methionine <=> Menaquinol + S-Adenosyl-L-homocysteine (R09736, EC 2.1.1.163). Catalysed by demethylmenaquinone methyltransferase / 2-methoxy-6-polyprenyl-1,4-benzoquinol methylase: ubiE.
* Phylloquinone => Phylloquinol. Phylloquinone + NADH + H+ <=> Phylloquinol + NAD+ (R03816, EC 1.6.5.2). Catalysed by NAD(P)H dehydrogenase (quinone): G3257_20395; NAD(P)H dehydrogenase (quinone): wrbA (G3257_17975); NAD(P)H dehydrogenase (quinone): G3257_11220.
* Links 2-Polyprenyl-3-methyl-6-methoxy-1,4-benzoquinone and 2-Polyprenyl-3-methyl-5-hydroxy-6-methoxy-1,4-benzoquinone. 2-Polyprenyl-3-methyl-6-methoxy-1,4-benzoquinone + Reduced acceptor + Oxygen <=> 2-Polyprenyl-3-methyl-5-hydroxy-6-methoxy-1,4-benzoquinone + Acceptor + H2O (R08775, EC 1.14.13.-). Catalysed by 3-demethoxyubiquinol 3-hydroxylase: coq7.
* Menaquinone => Menaquinol. Menaquinone + H+ + NADH <=> Menaquinol + NAD+ (R02964, EC 1.6.5.2). Catalysed by NAD(P)H dehydrogenase (quinone): G3257_20395; NAD(P)H dehydrogenase (quinone): wrbA; NAD(P)H dehydrogenase (quinone): G3257_11220.
* 3-(4-Hydroxyphenyl)pyruvate => Homogentisate. 3-(4-Hydroxyphenyl)pyruvate + Oxygen <=> Homogentisate + CO2 (R02521, EC 1.13.11.27). Catalysed by 4-hydroxyphenylpyruvate dioxygenase: hppD (G3257_02715).
* 2-Polyprenyl-6-methoxyphenol + Oxygen <=> 2-Polyprenyl-6-methoxy-1,4-benzoquinone + H2O (R08773, EC 1.14.13.-). Catalysed by 2-octaprenyl-6-methoxyphenol hydroxylase: G3257_27655.
* 2-Polyprenyl-6-methoxy-1,4-benzoquinone + S-Adenosyl-L-methionine <=> 2-Polyprenyl-3-methyl-6-methoxy-1,4-benzoquinone + S-Adenosyl-L-homocysteine (R08774). Catalysed by demethylmenaquinone methyltransferase / 2-methoxy-6-polyprenyl-1,4-benzoquinol methylase: ubiE.

Other genes on the map:
* G3257_11755: sterol-binding protein [K24843]

Modules complete in this genome:
* Ubiquinone biosynthesis, prokaryotes, chorismate (+ polyprenyl-PP) => ubiquinol (M00117)
* Ubiquinone biosynthesis, O2-independent, prokaryotes, chorismate (+ polyprenyl-PP) => ubiquinol (M00989)
